One subsystem of Path2Models BMID000000142840, a genome-scale metabolic model of Puccinia graminis f. sp. tritici (strain CRL 75-36-700-3 / race SCCL): 5 reactions and 8 genes.
The model assigns no subsystems; reactions are grouped by the KEGG pathway of their KEGG reaction, so a group may be only a fragment of its pathway. Arrows are two-way because the pipeline did not curate directions.

1. L-glutamate:NAD+ oxidoreductase (deaminating), EC 1.4.1.2, 1.4.1.3, 1.4.1.4
   H2O + NAD(+) + L-glutamate ⇌ H(+) + NADH(2-) + NH4(+) + 2-oxoglutarate  (intracellular)
   Genes: PGTG_14385 or PGTG_15142

2. L-Alanine:NAD+ oxidoreductase (deaminating), EC 1.4.1.1
   H2O + L-alanine zwitterion + NAD(+) ⇌ H(+) + NADH(2-) + NH4(+) + pyruvate  (intracellular)
   Genes: PGTG_07510 or PGTG_08279

3. 3-Sulfo-L-alanine carboxy-lyase (taurine-forming), EC 4.1.1.-, 4.1.1.15, 4.1.1.29
   H(+) + L-cysteate(1-) ⇌ CO(2) + taurine  (intracellular)
   Genes: PGTG_07695

4. 3-Sulfino-L-alanine carboxy-lyase, EC 4.1.1.15, 4.1.1.29
   H(+) + 3-sulfino-L-alanine ⇌ CO(2) + hypotaurine zwitterion  (intracellular)
   Genes: PGTG_07695

5. (5-L-glutamyl)-peptide:taurine 5-glutamyltransferase, EC 2.3.2.2
   taurine + (5-L-Glutamyl)-peptide ⇌ a peptide + 5-Glutamyl-taurine  (intracellular)
   Genes: PGTG_16652 or PGTG_16654 or PGTG_22371

Genes: PGTG_14385, PGTG_15142, PGTG_07695, PGTG_16652, PGTG_16654, PGTG_22371, PGTG_07510, PGTG_08279

Subsystem: Taurine and hypotaurine metabolism